TGF-beta signaling pathway - Myotis brandtii (Brandt's bat)
KEGG pathway myb04350
Organism: Myotis brandtii (Brandt's bat) (Eukaryotes > Animals > Mammals > Chiroptera)
Derived from the reference map by orthology, which does not show that the pathway is active here.
Class: Environmental Information Processing > Signal transduction

The transforming growth factor-beta (TGF-beta) family members, which include TGF-betas, activins and bone morphogenetic proteins (BMPs), are structurally related secreted cytokines found in species ranging from worms and insects to mammals. A wide spectrum of cellular functions such as proliferation, apoptosis, differentiation and migration are regulated by TGF-beta family members. TGF-beta family member binds to the Type II receptor and recruits Type I, whereby Type II receptor phosphorylates and activates Type I. The Type I receptor, in turn, phosphorylates receptor-activated Smads ( R-Smads: Smad1, Smad2, Smad3, Smad5, and Smad8). Once phosphorylated, R-Smads associate with the co-mediator Smad, Smad4, and the heteromeric complex then translocates into the nucleus. In the nucleus, Smad complexes activate specific genes through cooperative interactions with other DNA-binding and coactivator (or co-repressor) proteins.

Interactions and regulation (reference wiring, genes placed by orthology):
- BMP2/BMP4/BMP6 activates BMPR1A/BMPR1B/ACVR1.
- BMPR1A/BMPR1B/ACVR1 activates SMAD1/SMAD5/SMAD9 by phosphorylation.
- BMPR1A/BMPR1B/ACVR1 binds BMPR2/ACVR2A and NEO1.
- INHBB activates BMPR1A/BMPR1B/ACVR1.
- The complex of SMAD4 + SMAD1/SMAD5/SMAD9 induces expression of HAMP.
- The complex of Fe3+ + INHCA/102246525 [TF] activates TFRC.
- TFRC activates the complex of TFR2 + HFE.
- Fe3+ binds INHCA/102246525 [TF].
- RGMB binds BMPR1A/BMPR1B/ACVR1.
- SMAD1/SMAD5/SMAD9 activates SMAD4.
- HFE binds TFR2.
- GREM1/GREM2 inhibits BMP2 group (BMP2, BMP4, BMP5, BMP6, BMP7, BMP8A, GDF5, GDF6, AMH).
- BMP2 group activates BMPR2/AMHR2.
- NBL1 inhibits BMP2 group.
- CHRD inhibits BMP2 group.
- BMP2/BMP4 activates BMPR1A/BMPR1B/ACVR1.
- NOG inhibits BMP2 group.
- BAMBI inhibits BMPR1A/BMPR1B/ACVR1.
- The complex of SMAD4 + SMAD1/SMAD5/SMAD9 induces expression of ID1/ID2/ID3.
- MAPK1/MAPK3 inhibits SMAD1/SMAD5/SMAD9 and SMAD2/SMAD3.
- SMAD2/SMAD3 activates SMAD4.
- TMEM53 inhibits SMAD1/SMAD5/SMAD9.
- LEMD3 inhibits SMAD1/SMAD5/SMAD9 and SMAD2/SMAD3.
- THBS1 inhibits LTBP1.
- LTBP1 inhibits TGFB1/TGFB2/TGFB3.
- TGFB1/TGFB2/TGFB3 activates TGFBR2.
- TGFBR2 activates RHOA and PPP2R1B group (PPP2R1B, PPP2R1A, PPP2CA, PPP2CB).
- PPP2R1B group activates RPS6KB2/RPS6KB1 by dephosphorylation.
- RHOA activates ROCK1.
- DCN inhibits TGFB1/TGFB2/TGFB3.
- IFNG indirectly activates SMAD6/SMAD7.
- SMAD6/SMAD7 inhibits SMAD2/SMAD3 and SMAD1/SMAD5/SMAD9.
- SMAD6/SMAD7 binds SMURF2/SMURF1.
- SMURF2/SMURF1 inhibits the complex of TGFBR2 + TGFBR1.
- TNF indirectly activates SMAD6/SMAD7.
- BAMBI inhibits TGFBR1.
- TGFBR1 activates SMAD2/SMAD3 by phosphorylation.
- ZFYVE16/ZFYVE9 dissociates from SMAD2/SMAD3.
- The complex of SMAD4 + SMAD2/SMAD3 activates the complex of TFDP1 + E2F5/E2F4 + RBL1.
- The complex of TFDP1 + E2F5/E2F4 + RBL1 represses expression of MYC.
- MYC inhibits CDKN2B.
- The complex of SKP1/102251629 [SKP1] + CUL1 + RBX1 group (RBX1, 102243164 [RBX1], 102243482 [RBX1], 102254932 [RBX1]) inhibits SMAD2/SMAD3.
- SKI binds the complex of NCOR1 + SKIL + HDAC1/HDAC2 + SIN3A.
- The complex of SKI + NCOR1 + SKIL + HDAC1/HDAC2 + SIN3A inhibits SMAD4.
- FMOD inhibits TGFB1/TGFB2/TGFB3.
- EMP3 binds TGFBR2.
- LRRC32/NRROS activates TGFB1/TGFB2/TGFB3 by binding.
- TGIF1/TGIF2/102239313 [TGIF2] inhibits SMAD2/SMAD3.
- The complex of SP1 + CREBBP/EP300 induces expression of CDKN2B.
- FST inhibits INHBA group (INHBA, INHBB, INHBC, INHBE).
- INHBA group activates ACVR2A/ACVR2B.
- INHBA group inhibits TGFB1/TGFB2/TGFB3 and NODAL.
- NODAL activates ACVR2A/ACVR2B.
- LEFTY1/102243266 [LEFTY] inhibits TGFB1/TGFB2/TGFB3 and NODAL.
- IGSF1 inhibits ACVR1/ACVR1B.
- ACVR1/ACVR1B activates SMAD2/SMAD3 by phosphorylation.
- BAMBI inhibits ACVR1/ACVR1B.
- ACVR1B/ACVR1C activates SMAD2/SMAD3 by phosphorylation.
- The complex of SMAD4 + SMAD2/SMAD3 induces expression of PITX2.

Genes:
- SKP1 (102251595): S-phase kinase associated protein 1 [K03094]
- 102251629: S-phase kinase-associated protein 1 [K03094]
- TNF (102246703): tumor necrosis factor [K03156]
- CUL1 (102245795): cullin 1 [K03347]
- PPP2R1B (102254517): protein phosphatase 2 scaffold subunit Abeta [K03456]
- PPP2R1A (102262643): protein phosphatase 2 scaffold subunit Aalpha [K03456]
- 102243164: E3 ubiquitin-protein ligase RBX1 [K03868; EC 2.3.2.32]
- 102243482: E3 ubiquitin-protein ligase RBX1 [K03868; EC 2.3.2.32]
- 102254932: E3 ubiquitin-protein ligase RBX1 [K03868; EC 2.3.2.32]
- RBX1 (102260998): ring-box 1 [K03868; EC 2.3.2.32]
- MAPK1 (102245641): mitogen-activated protein kinase 1 [K04371; EC 2.7.11.24]
- MAPK3 (102255250): mitogen-activated protein kinase 3 [K04371; EC 2.7.11.24]
- MYC (102257498): v-myc avian myelocytomatosis viral oncogene homolog [K04377]
- PPP2CA (102246010): protein phosphatase 2 catalytic subunit alpha [K04382; EC 3.1.3.16]
- PPP2CB (102255371): protein phosphatase 2 catalytic subunit beta [K04382; EC 3.1.3.16]
- TGFBR2 (102248472): transforming growth factor beta receptor 2 [K04388; EC 2.7.11.30]
- CREBBP (102249541): CREB binding protein [K04498; EC 2.3.1.48]
- EP300 (102260716): E1A binding protein p300 [K04498; EC 2.3.1.48]
- SMAD2 (102256193): SMAD family member 2 [K04500]
- SMAD4 (102259994): SMAD family member 4 [K04501]
- RHOA (102244315): ras homolog family member A [K04513]
- ROCK1 (102252747): Rho associated coiled-coil containing protein kinase 1 [K04514; EC 2.7.11.39]
- NCOR1 (102249238): nuclear receptor corepressor 1 [K04650]
- CHRD (102248246): chordin [K04657]
- NOG (102252614): noggin [K04658]
- DCN (102260223): decorin [K04660]
- FST (102244041): follistatin [K04661]
- BMP4 (102262406): bone morphogenetic protein 4 [K04662]
- BMP5 (102255055): bone morphogenetic protein 5 [K04663]
- GDF5 (102238943): growth differentiation factor 5 [K04664]
- AMH (102251551): anti-Mullerian hormone [K04665]
- NODAL (102242839): nodal growth differentiation factor [K04666]
- INHBA (102264223): inhibin beta A subunit [K04667]
- LEFTY1 (102242647): left-right determination factor [K04668]
- 102243266: left-right determination factor [K04668]
- ACVR2A (102253638): activin A receptor type 2A [K04670; EC 2.7.11.30]
- BMPR2 (102255023): bone morphogenetic protein receptor type 2 [K04671; EC 2.7.11.30]
- AMHR2 (102257719): anti-Mullerian hormone receptor type 2 [K04672; EC 2.7.11.30]
- BMPR1A (102256807): bone morphogenetic protein receptor type 1A [K04673; EC 2.7.11.30]
- TGFBR1 (102241353): transforming growth factor beta receptor 1 [K04674; EC 2.7.11.30]
- ACVR1 (102263759): activin A receptor type 1 [K04675; EC 2.7.11.30]
- SMAD1 (102240219): mothers against decapentaplegic homolog 1 [K04676]
- SMAD6 (102240998): mothers against decapentaplegic homolog 6 [K04677]
- SMURF2 (102256642): SMAD specific E3 ubiquitin protein ligase 2 [K04678; EC 2.3.2.26]
- SMURF1 (102262993): SMAD specific E3 ubiquitin protein ligase 1 [K04678; EC 2.3.2.26]
- ZFYVE16 (102249767): MAD, mothers against decapentaplegic interacting protein [K04679]
- ZFYVE9 (102250340): MAD, mothers against decapentaplegic interacting protein [K04679]
- ID1 (102247704): inhibitor of DNA binding 1, HLH protein [K04680]
- RBL1 (102250026): RB transcriptional corepressor like 1 [K04681]
- E2F5 (102243595): E2F transcription factor 5 [K04682]
- E2F4 (102246782): E2F transcription factor 4 [K04682]
- TFDP1 (102257240): transcription factor Dp-1 [K04683]
- SP1 (102256096): Sp1 transcription factor [K04684]
- CDKN2B (102260903): cyclin dependent kinase inhibitor 2B [K04685]
- PITX2 (102249343): paired like homeodomain 2 [K04686]
- IFNG (102254028): interferon gamma [K04687]
- RPS6KB2 (102245108): ribosomal protein S6 kinase B2 [K04688; EC 2.7.11.1]
- RPS6KB1 (102253735): ribosomal protein S6 kinase B1 [K04688; EC 2.7.11.1]
- HDAC1 (102242800): histone deacetylase 1 [K06067; EC 3.5.1.98]
- HDAC2 (102243153): histone deacetylase 2 [K06067; EC 3.5.1.98]
- TFRC (102245632): transferrin receptor [K06503]
- NEO1 (102259675): neogenin 1 [K06766]
- FBN1 (102240213): fibrillin 1 [K06825]
- RGMB (102243191): RGM domain family member B [K06847]
- FMOD (102239866): fibromodulin [K08121]
- BAMBI (102248671): BMP and activin membrane-bound inhibitor [K10162]
- SIN3A (102256670): SIN3 transcription regulator family member A [K11644]
- TGFB1 (102262083): transforming growth factor beta 1 [K13375]
- TGFB2 (102250887): transforming growth factor beta 2 [K13376]
- TGFB3 (102249502): transforming growth factor beta 3 [K13377]
- ACVR1B (102246021): activin A receptor type 1B [K13567; EC 2.7.11.30]
- ACVR1C (102243009): activin A receptor type 1C [K13568; EC 2.7.11.30]
- BMPR1B (102255240): bone morphogenetic protein receptor type 1B [K13578; EC 2.7.11.30]
- ACVR2B (102246825): activin A receptor type 2B [K13596; EC 2.7.11.30]
- INHCA (102246214): transferrin [K14736]
- 102246525: serotransferrin [K14736]
- BMP6 (102256090): bone morphogenetic protein 6 [K16620]
- BMP7 (102241809): bone morphogenetic protein 7 [K16621]
- BMP8A (102250228): bone morphogenetic protein 8a [K16622]
- SMAD5 (102259395): mothers against decapentaplegic homolog 5 [K16790]
- SMAD9 (102240807): mothers against decapentaplegic homolog 9 [K16791]
- THBS1 (102250983): thrombospondin 1 [K16857]
- ID2 (102248335): inhibitor of DNA binding 2, HLH protein [K17693]
- ID3 (102256412): inhibitor of DNA binding 3, HLH protein [K17694]
- SKIL (102255285): Ski-like protein [K18499]
- TGIF1 (102256903): TGFB induced factor homeobox 1 [K19383]
- LEMD3 (102243653): LEM domain containing 3 [K19410]
- 102239313: homeobox protein TGIF2 [K19553]
- TGIF2 (102253691): TGFB induced factor homeobox 2 [K19553]
- NBL1 (102245982): neuroblastoma suppressor of tumorigenicity 1 [K19558]
- LTBP1 (102259496): latent transforming growth factor beta binding protein 1 [K19559]
- SMAD7 (102252880): mothers against decapentaplegic homolog 7 [K19631]
- GDF6 (102251174): growth differentiation factor 6 [K20012]
- BMP2 (102241256): bone morphogenetic protein 2 [K21283]
- INHBB (102239743): inhibin beta B subunit [K22687]
- INHBC (102253936): inhibin beta C subunit [K22688]
- INHBE (102254232): inhibin beta E subunit [K22689]
- HAMP (102252863): hepcidin [K23106]
- GREM1 (102239590): gremlin [K23318]
- GREM2 (102240561): gremlin [K23318]
- THSD4 (102262350): thrombospondin type-1 domain-containing protein 4 [K23377]
- SMAD3 (102259468): SMAD family member 3 [K23605]
- TFR2 (102257148): transferrin receptor 2 [K23910]
- IGSF1 (102261690): immunoglobulin superfamily member 1 [K26168]
- EMP3 (102253743): epithelial membrane protein 3 [K26257]
- LRRC32 (102259116): transforming growth factor beta activator LRRC32 [K26316]
- NRROS (102248753): transforming growth factor beta activator LRRC33 [K26317]
- SKI (102264138): Ski oncogene [K26503]
- HFE (102263584): hereditary hemochromatosis protein [K26535]
- TMEM53 (102253381): transmembrane protein 53 [K28359]
